ZNF529: predicted functional interactions
Reactome functional interaction network. Organism: Homo sapiens.

ZNF529 has a predicted functional interaction (classifier score) with SCRT1 (0.89), SP5 (0.89), VEZF1 (0.89), YY2 (0.89), ZBTB11 (0.91), ZBTB24 (0.89), ZBTB3 (0.89), ZBTB40 (0.89), ZBTB41 (0.89), ZBTB42 (0.89), ZBTB47 (0.89), ZFP14 (0.93), ZFP3 (0.89), ZFP30 (0.89), ZKSCAN8 (0.90), ZNF10 (0.90), ZNF100 (0.89), ZNF101 (0.89), ZNF114 (0.89), ZNF12 (0.90), ZNF14 (0.88), ZNF141 (0.89), ZNF142 (0.89), ZNF155 (0.89), ZNF181 (0.88), ZNF195 (0.89), ZNF213 (0.89), ZNF223 (0.89), ZNF253 (0.89), ZNF254 (0.89), ZNF257 (0.89), ZNF26 (0.88), ZNF260 (0.89), ZNF273 (0.91), ZNF275 (0.89), ZNF287 (0.89), ZNF302 (0.89), ZNF304 (0.88), ZNF32 (0.89), ZNF322 (0.89), ZNF329 (0.89), ZNF331 (0.88), ZNF345 (0.93), ZNF358 (0.89), ZNF37A (0.89), ZNF382 (0.91), ZNF383 (0.94), ZNF396 (0.89), ZNF408 (0.91), ZNF418 (0.89), ZNF420 (0.88), ZNF429 (0.89), ZNF430 (0.89), ZNF433 (0.89), ZNF44 (0.89), ZNF441 (0.89), ZNF442 (0.89), ZNF443 (0.91), ZNF460 (0.89), ZNF461 (0.93), ZNF479 (0.89), ZNF486 (0.89), ZNF492 (0.89), ZNF493 (0.89), ZNF500 (0.89), ZNF502 (0.89), ZNF506 (0.88), ZNF517 (0.89), ZNF519 (0.89), ZNF527 (0.93), ZNF546 (0.89), ZNF550 (0.89), ZNF562 (0.89), ZNF563 (0.89), ZNF566 (0.93), ZNF567 (0.95), ZNF568 (0.88), ZNF57 (0.89), ZNF571 (0.92), ZNF575 (0.89), ZNF585A (0.89), ZNF586 (0.89), ZNF594 (0.89), ZNF597 (0.89), ZNF615 (0.88), ZNF621 (0.90), ZNF625 (0.89), ZNF626 (0.89), ZNF627 (0.91), ZNF628 (0.89), ZNF652 (0.89), ZNF660 (0.89), ZNF664 (0.89), ZNF676 (0.89), ZNF679 (0.89), ZNF680 (0.89), ZNF681 (0.89), ZNF682 (0.89), ZNF692 (0.89), ZNF696 (0.89), ZNF697 (0.89), ZNF700 (0.90), ZNF707 (0.89), ZNF709 (0.89), ZNF713 (0.89), ZNF714 (0.89), ZNF716 (0.89), ZNF718 (0.89), ZNF730 (0.89), ZNF732 (0.89), ZNF736 (0.89), ZNF737 (0.89), ZNF771 (0.89), ZNF780B (0.88), ZNF79 (0.89), ZNF790 (0.92), ZNF793 (0.90), ZNF799 (0.89), ZNF8 (0.89), ZNF823 (0.89), ZNF829 (0.90), ZNF837 (0.89), ZNF84 (0.89), ZNF844 (0.89), ZNF850 (0.89), ZNF878 (0.89), ZNF883 (0.89), ZNF891 (0.88), ZNF93 (0.88), ZNF98 (0.89), ZSCAN23 (0.89), ZSCAN25 (0.89), ZSCAN30 (0.89), ZSCAN31 (0.89), ZSCAN4 (0.89).